Organism: Selaginella moellendorffii
Source: MapMan bin assignment (PLAZA 5.0)

Genes assigned to this bin (1):
- SMO353G0086

MapMan bin: Protein biosynthesis > organelle machinery > translation termination > ribosome recycling factor (RRF)
Identifier: 17.7.5.3
Parent bin: Protein biosynthesis > organelle machinery > translation termination
